Ergosterol biosynthesis in Williopsis jadinii

Class: Steroid metabolism. Proteins placed by automatic annotation (unreviewed entries).

Sub-pathway: ergosterol from zymosterol
Step 1 of 5: sterol 24-C-methyltransferase (EC 2.1.1.41). Genes: CYBJADRAFT_167887 (A0A0H5C8X0)
  zymosterol + S-adenosyl-L-methionine = fecosterol + S-adenosyl-L-homocysteine + H(+) [RHEA:21128]

Not placed at a step:
Other members. Genes: CYBJADRAFT_179972 (A0A1E4RV82)
